A KEGG organism pathway
Organism: Belliella baltica (Prokaryotes > Bacteria > Bacteroidota > Belliella)
Genes are placed on KEGG's reference pathway by orthology. The organism may not use every step.

[Reaction sequence 1 (genes listed for only part of it)]
(1) Malonyl-[acyl-carrier protein] => Malonyl-[acp] methyl ester. Reaction R09543. No gene is listed for this step.
(2) Malonyl-[acp] methyl ester => 3-Ketoglutaryl-[acp] methyl ester. Malonyl-[acp] methyl ester + Malonyl-[acyl-carrier protein] <=> 3-Ketoglutaryl-[acp] methyl ester + CO2 + Acyl-carrier protein (R10115, EC 2.3.1.179). Catalysed by 3-oxoacyl-[acyl-carrier-protein] synthase II: Belba_3385.
(3) 3-Ketoglutaryl-[acp] methyl ester => 3-Hydroxyglutaryl-[acp] methyl ester. 3-Ketoglutaryl-[acp] methyl ester + NADPH + H+ <=> 3-Hydroxyglutaryl-[acp] methyl ester + NADP+ (R10116, EC 1.1.1.100). Catalysed by 3-oxoacyl-[acyl-carrier protein] reductase: Belba_1841.
(4) 3-Hydroxyglutaryl-[acp] methyl ester => Enoylglutaryl-[acp] methyl ester. Reaction R10117. No gene is listed for this step.
(5) Enoylglutaryl-[acp] methyl ester => Glutaryl-[acp] methyl ester. Enoylglutaryl-[acp] methyl ester + NADPH + H+ <=> Glutaryl-[acp] methyl ester + NADP+ (R10118, EC 1.3.1.10). Catalysed by enoyl-[acyl-carrier protein] reductase I: Belba_0404.
(6) Glutaryl-[acp] methyl ester => 3-Ketopimeloyl-[acp] methyl ester. Glutaryl-[acp] methyl ester + Malonyl-[acyl-carrier protein] <=> 3-Ketopimeloyl-[acp] methyl ester + CO2 + Acyl-carrier protein (R10119, EC 2.3.1.179). Catalysed by 3-oxoacyl-[acyl-carrier-protein] synthase II: Belba_3385.
(7) 3-Ketopimeloyl-[acp] methyl ester => 3-Hydroxypimeloyl-[acp] methyl ester. 3-Ketopimeloyl-[acp] methyl ester + NADPH + H+ <=> 3-Hydroxypimeloyl-[acp] methyl ester + NADP+ (R10120, EC 1.1.1.100). Catalysed by 3-oxoacyl-[acyl-carrier protein] reductase: Belba_1841.
(8) 3-Hydroxypimeloyl-[acp] methyl ester => Enoylpimeloyl-[acp] methyl ester. Reaction R10121. No gene is listed for this step.
(9) Enoylpimeloyl-[acp] methyl ester => Pimeloyl-[acyl-carrier protein] methyl ester. Enoylpimeloyl-[acp] methyl ester + NADPH + H+ <=> Pimeloyl-[acyl-carrier protein] methyl ester + NADP+ (R10122, EC 1.3.1.10). Catalysed by enoyl-[acyl-carrier protein] reductase I: Belba_0404.
(10) Pimeloyl-[acyl-carrier protein] methyl ester => Pimeloyl-[acyl-carrier protein]. Reaction R09725. No gene is listed for this step.

[Further reactions]
- Pimeloyl-[acyl-carrier protein] => 8-Amino-7-oxononanoate. Pimeloyl-[acyl-carrier protein] + L-Alanine <=> 8-Amino-7-oxononanoate + Acyl-carrier protein + CO2 (R10124, EC 2.3.1.47). Catalysed by 8-amino-7-oxononanoate synthase: Belba_1397.
- Pimeloyl-CoA => 8-Amino-7-oxononanoate. Pimeloyl-CoA + L-Alanine <=> 8-Amino-7-oxononanoate + CoA + CO2 (R03210, EC 2.3.1.47). Catalysed by 8-amino-7-oxononanoate synthase: Belba_1397.
- Biotin => Biotinyl-5'-AMP. ATP + Biotin <=> Diphosphate + Biotinyl-5'-AMP (R01074, EC 6.3.4.15). Catalysed by BirA family transcriptional regulator, biotin operon repressor / biotin---[acetyl-CoA-carboxylase] ligase: Belba_0147.
- Biotinyl-5'-AMP => Holo-[carboxylase]. Biotinyl-5'-AMP + Apo-[carboxylase] <=> AMP + Holo-[carboxylase] (R05145, EC 6.3.4.15). Catalysed by BirA family transcriptional regulator, biotin operon repressor / biotin---[acetyl-CoA-carboxylase] ligase: Belba_0147.

Name of this pathway: Biotin metabolism - Belliella baltica
KEGG pathway bbd00780
Class: Metabolism > Metabolism of cofactors and vitamins
